A KEGG organism pathway
Organism: Pseudomonas phytophila (Prokaryotes > Bacteria > other Gammaproteobacteria > Pseudomonas)
Derived from the reference map by orthology, which does not show that the pathway is active here.

[Reaction sequence 1]
1. D-Fructose 6-phosphate <=> D-Mannose 6-phosphate. D-Mannose 6-phosphate <=> D-Fructose 6-phosphate (R00772, EC 5.3.1.8). Catalysed by mannose-1-phosphate guanylyltransferase / mannose-6-phosphate isomerase: K3169_11490, K3169_23705.
2. D-Mannose 6-phosphate <=> D-Mannose 1-phosphate (R01818, EC 5.4.2.8). Catalysed by phosphomannomutase / phosphoglucomutase: K3169_00770.
3. D-Mannose 1-phosphate => GDP-mannose. GTP + D-Mannose 1-phosphate <=> Diphosphate + GDP-mannose (R00885, EC 2.7.7.13). Catalysed by mannose-1-phosphate guanylyltransferase / mannose-6-phosphate isomerase: K3169_11490, K3169_23705.

[Reaction sequence 2]
1. GDP-mannose => GDP-4-dehydro-6-deoxy-D-mannose. GDP-mannose <=> GDP-4-dehydro-6-deoxy-D-mannose + H2O (R00888, EC 4.2.1.47). Catalysed by GDPmannose 4,6-dehydratase: gmd (K3169_26190).
2. GDP-4-dehydro-6-deoxy-D-mannose => GDP-6-deoxy-D-talose. GDP-6-deoxy-D-talose + NAD+ <=> GDP-4-dehydro-6-deoxy-D-mannose + NADH + H+ (R03396, EC 1.1.1.135). Catalysed by GDP-6-deoxy-D-talose 4-dehydrogenase: K3169_26195. Alternatively: GDP-6-deoxy-D-talose + NADP+ <=> GDP-4-dehydro-6-deoxy-D-mannose + NADPH + H+ (R03398, EC 1.1.1.135). Catalysed by GDP-6-deoxy-D-talose 4-dehydrogenase: K3169_26195.

[Further reactions]
  D-Fructose => D-Fructose 6-phosphate. ATP + D-Fructose <=> ADP + D-Fructose 6-phosphate (R00760, EC 2.7.1.4). Catalysed by fructokinase: K3169_13505.
  D-Fructose 1,6-bisphosphate => D-Fructose 6-phosphate. D-Fructose 1,6-bisphosphate + H2O <=> D-Fructose 6-phosphate + Orthophosphate (R00762, EC 3.1.3.11). Catalysed by fructose-1,6-bisphosphatase I: K3169_02425.
  D-Fructose 1,6-bisphosphate <=> D-Glyceraldehyde 3-phosphate. D-Fructose 1,6-bisphosphate <=> Glycerone phosphate + D-Glyceraldehyde 3-phosphate (R01068, EC 4.1.2.13). Catalysed by fructose-bisphosphate aldolase, class II: fba (K3169_01980).
  D-Glyceraldehyde 3-phosphate <=> Glycerone phosphate (R01015, EC 5.3.1.1). Catalysed by triosephosphate isomerase (TIM): tpiA (K3169_25255).
  D-Fructose 1-phosphate <=> Glycerone phosphate + D-Glyceraldehyde (R02568, EC 4.1.2.13). Catalysed by fructose-bisphosphate aldolase, class II: fba.
  D-Fructose 1-phosphate => D-Fructose 1,6-bisphosphate. ATP + D-Fructose 1-phosphate <=> ADP + D-Fructose 1,6-bisphosphate (R13203, EC 2.7.1.56). Catalysed by 1-phosphofructokinase: pfkB (K3169_05240).
  D-Fructose => D-Fructose 1-phosphate. Protein N(pi)-phospho-L-histidine + D-Fructose <=> Protein histidine + D-Fructose 1-phosphate (R03232, EC 2.7.1.202). Catalysed by fructose PTS system EIIBC or EIIC component: K3169_05245.
  GDP-mannose => GDP-D-mannuronate. GDP-mannose + H2O + 2 NAD+ <=> GDP-D-mannuronate + 2 NADH + 2 H+ (R00880, EC 1.1.1.132). Catalysed by GDP-mannose 6-dehydrogenase: K3169_23650.
  GDP-D-mannuronate => (beta-D-Mannuronate)n. GDP-D-mannuronate + (beta-D-Mannuronate)n <=> (beta-D-Mannuronate)n + GDP (R08692, EC 2.4.1.33). Catalysed by mannuronan synthase: alg8 (K3169_23655); mannuronan synthase: K3169_23660.
  (beta-D-Mannuronate)n <=> (Alginate)n (R08693, EC 5.1.3.37). Catalysed by mannuronan 5-epimerase: algG (K3169_23675).
  (Alginate)n <=> Oligouronide with 4-deoxy-alpha-L-erythro-hex-4-enopyranuronosyl group (R03706, EC 4.2.2.3). Catalysed by poly(beta-D-mannuronate) lyase: K3169_23685.
  L-Rhamnonate => 2-Dehydro-3-deoxy-L-rhamnonate. L-Rhamnonate <=> 2-Dehydro-3-deoxy-L-rhamnonate + H2O (R03774, EC 4.2.1.90). Catalysed by L-rhamnonate dehydratase: rhmD (K3169_10605).
  D-Sorbitol <=> D-Fructose. D-Sorbitol + NAD+ <=> D-Fructose + NADH + H+ (R00875, EC 1.1.1.-). Catalysed by galactitol 2-dehydrogenase / sorbitol dehydrogenase: K3169_17970.
  alpha-D-Glucose <=> D-Fructose (R00878, EC 5.3.1.5). Catalysed by xylose isomerase: xylA (K3169_09480).
  L-Fucose => L-Fucono-1,5-lactone. L-Fucose + NAD+ <=> L-Fucono-1,5-lactone + NADH + H+ (R08926, EC 1.1.1.122). Catalysed by D-threo-aldose 1-dehydrogenase: K3169_25460.
  Mannitol <=> D-Fructose. Mannitol + NAD+ <=> D-Fructose + NADH + H+ (R00868, EC 1.1.1.67). Catalysed by mannitol 2-dehydrogenase: K3169_13515.
  D-Mannitol 1-phosphate <=> Mannitol. D-Mannitol 1-phosphate + H2O <=> Mannitol + Orthophosphate (R02167, EC 3.1.3.22). Catalysed by mannitol-1-/sugar-/sorbitol-6-phosphatase: K3169_08540.

The pathway described above: Fructose and mannose metabolism - Pseudomonas phytophila
KEGG pathway ppao00051
Class: Metabolism > Carbohydrate metabolism

[Modules complete in this genome]
  GDP-Man biosynthesis, Fru-6P => GDP-Man (M01000)
  GDP-6-deoxy-Tal biosynthesis, GDP-Man => GDP-6-deoxy-Tal (M01019)
